Organism: Symbiobacterium thermophilum IAM 14863, genome GCF_000009905.1 (Clostridia); 5 of 5 orthologous groups of one pathway present.

- GcvP1, Glycine cleavage system protein P (pyridoxal-binding), N-terminal domain (COG0403; EC 1.4.4.2): STH_RS09645 (WP_011196047.1, 458 aa)
- GcvP2, Glycine cleavage system protein P (pyridoxal-binding), C-terminal domain (COG1003; EC 1.4.4.2): STH_RS09640 (WP_011196046.1, 486 aa)
- GcvT, Glycine cleavage system protein T (aminomethyltransferase) (COG0404; EC 2.1.2.10): STH_RS09655 (WP_011196049.1, 375 aa)
- GcvH, Glycine cleavage system protein H (lipoate-binding) (COG0509): STH_RS09650 (WP_011196048.1, 128 aa)
- Lpd, Dihydrolipoyl dehydrogenase (COG1249; EC 1.8.1.4): STH_RS02165 (WP_011194548.1, 470 aa), STH_RS10850 (WP_011196288.1, 471 aa)

Pathway or system: Glycine cleavage.
